One subsystem of EMBL GEMs Gilvimarinus polysaccharolyticus YN3, a genome-scale metabolic model of Gilvimarinus polysaccharolyticus YN3: 6 reactions and 4 genes.
The model file names no subsystems; reactions are grouped by the subsystem or pathway that their identifiers have in BiGG, VMH, KEGG or MetaCyc, so a group may be only a fragment of its pathway.

- H2O + Xylan (4 backbone units, 1 glcur side chain) <-> D-Glucuronate + Xylotetraose in the cytosol. Alpha-glucuronidase, de-branching xylan, encoded by WP_084005527.1.
- 3 H2O + Xylotetraose <-> 4 D-Xylose in the cytosol. Exo-xylosidase, encoded by WP_084005336.1.
- 2 H2O + Xylotriose <-> 3 D-Xylose in the cytosol. Exo-xylosidase, encoded by WP_084005336.1.
- H2O + Xylobiose <-> 2 D-Xylose in the cytosol. Exo-xylosidase, encoded by WP_084005336.1.
- H2O + Xylan (12 backbone units, 3 glcur side chain) -> Xylan (4 backbone units, 1 glcur side chain) + Xylan (8 backbone units, 2 glcur side chain) in the extracellular space. Xylanase (endo-acting) (extracellular), encoded by WP_084005024.1 or WP_084005553.1.
- H2O + Xylan (8 backbone units, 2 glcur side chain) -> 2 Xylan (4 backbone units, 1 glcur side chain) in the extracellular space. Xylanase (endo-acting) (extracellular), encoded by WP_084005024.1 or WP_084005553.1.

Subsystem: Xylan Metabolism